7-cyano-7-deazaguanine biosynthesis in Chryseobacterium populi

Class: Purine metabolism. Proteins placed by automatic annotation (unreviewed entries).

Member: 6-carboxytetrahydropterin synthase (EC 4.1.2.50). Genes: PMI13_00668 (J3CMQ0)
  7,8-dihydroneopterin 3'-triphosphate + H2O = 6-carboxy-5,6,7,8-tetrahydropterin + triphosphate + acetaldehyde + 2 H(+) [RHEA:27966]
Member: 7-carboxy-7-deazaguanine synthase (EC 4.3.99.3). Genes: queE (PMI13_01406, J3CKX3)
  6-carboxy-5,6,7,8-tetrahydropterin + H(+) = 7-carboxy-7-carbaguanine + NH4(+) [RHEA:27974]
